Amino Acid Metabolism in Mycobacterium gilvum Spyr1
Subsystem of EMBL GEMs Mycobacterium gilvum Spyr1, a genome-scale metabolic model of Mycobacterium gilvum Spyr1. It holds 4 reactions and 7 genes.
The model file names no subsystems; reactions are grouped by the subsystem or pathway that their identifiers have in BiGG, VMH, KEGG or MetaCyc, so a group may be only a fragment of its pathway.

1. L-alanine dehydrogenase (ALAD_L), EC 1.4.1.1
   L-Alanine + H2O + NAD+ => H+ + NADH + Ammonium + Pyruvate  (cytosol)
   Genes: WP_011896044.1 or WP_013472041.1

2. Pyridoxal-5-phosphate synthase (PLPS)
   Glyceraldehyde 3-phosphate + L-Glutamine + Alpha-D-Ribose 5-phosphate => L-Glutamate + H+ + 3 H2O + Phosphate + Pyridoxal 5'-phosphate  (cytosol)
   Genes: WP_011894682.1 and WP_013471916.1

3. Ornithine transacetylase (ORNTAC), EC 2.3.1.35
   N2-Acetyl-L-ornithine + L-Glutamate <=> N-Acetyl-L-glutamate + Ornithine  (cytosol)
   Genes: WP_011895659.1 or WP_013471752.1

4. PUTA3, EC 1.2.1.88
   L-Glutamate 5-semialdehyde + H2O + NAD+ => L-Glutamate + 2 H+ + NADH  (cytosol)
   Genes: WP_013471110.1

Genes: WP_011896044.1, WP_013472041.1, WP_011895659.1, WP_013471752.1, WP_011894682.1, WP_013471916.1, WP_013471110.1